Protein lipoylation via endogenous pathway in Streptomyces prasinopilosus

Class: Protein modification. Proteins placed by automatic annotation (unreviewed entries).

Sub-pathway: protein N(6)-(lipoyl)lysine from octanoyl-[acyl-carrier-protein]
Step 1 of 2: lipoyl(octanoyl) transferase (EC 2.3.1.181). Genes: lipB (SAMN05216505_101781, A0A1G6JRP8)
  octanoyl-[ACP] + L-lysyl-[protein] = N(6)-octanoyl-L-lysyl-[protein] + holo-[ACP] + H(+) [RHEA:17665]
Step 2 of 2: lipoyl synthase (EC 2.8.1.8). Genes: lipA (SAMN05216505_101780, A0A1G6JRT0)
  [[Fe-S] cluster scaffold protein carrying a second [4Fe-4S](2+) cluster] + N(6)-octanoyl-L-lysyl-[protein] + 2 oxidized [2Fe-2S]-[ferredoxin] + 2 S-adenosyl-L-methionine + 4 H(+) = [[Fe-S] cluster scaffold protein] + N(6)-[(R)-dihydrolipoyl]-L-lysyl-[protein] + 4 Fe(3+) + 2 hydrogen sulfide + 2 5'-deoxyadenosine + 2 L-methionine + 2 reduced [2Fe-2S]-[ferredoxin] [RHEA:16585]
